Pyridoxal 5'-phosphate salvage in Lachancea dasiensis

Class: Cofactor metabolism. Proteins placed by automatic annotation (unreviewed entries).

Sub-pathway: pyridoxal 5'-phosphate from pyridoxine 5'-phosphate
Step 1 of 1: pyridoxal 5'-phosphate synthase (EC 1.4.3.5). Genes: LADA_0B07514G (A0A1G4ITW4)
  pyridoxine 5'-phosphate + O2 = pyridoxal 5'-phosphate + H2O2 [RHEA:15149]
  pyridoxamine 5'-phosphate + O2 + H2O = pyridoxal 5'-phosphate + H2O2 + NH4(+) [RHEA:15817]
